# Lipopolysaccharide biosynthesis - Chromobacterium vaccinii
KEGG pathway cvc00540
Organism: Chromobacterium vaccinii (Prokaryotes > Bacteria > Betaproteobacteria > Chromobacterium)
Projected from a reference pathway through KEGG orthologs, so not all of it need apply to this organism.
Only part of this genome's gene assignments is listed here.
Class: Metabolism > Glycan biosynthesis and metabolism

## KDO2-lipid A biosynthesis, Raetz pathway, LpxL-LpxM type (module M00060, partly present)
(1) UDP-N-acetyl-alpha-D-glucosamine => UDP-3-O-(3-hydroxytetradecanoyl)-N-acetylglucosamine. (3R)-3-Hydroxytetradecanoyl-[acyl-carrier protein] + UDP-N-acetyl-alpha-D-glucosamine <=> Acyl-carrier protein + UDP-3-O-(3-hydroxytetradecanoyl)-N-acetylglucosamine (R04567, EC 2.3.1.129). Catalysed by UDP-N-acetylglucosamine acyltransferase: BKX93_01005.
(2) UDP-3-O-(3-hydroxytetradecanoyl)-N-acetylglucosamine => UDP-3-O-(3-hydroxytetradecanoyl)-D-glucosamine. UDP-3-O-(3-hydroxytetradecanoyl)-N-acetylglucosamine + H2O <=> UDP-3-O-(3-hydroxytetradecanoyl)-D-glucosamine + Acetate (R04587, EC 3.5.1.108). Catalysed by UDP-3-O-[3-hydroxymyristoyl] N-acetylglucosamine deacetylase: BKX93_15675.
(3) UDP-3-O-(3-hydroxytetradecanoyl)-D-glucosamine => UDP-2,3-bis(3-hydroxytetradecanoyl)glucosamine. UDP-3-O-(3-hydroxytetradecanoyl)-D-glucosamine + (3R)-3-Hydroxytetradecanoyl-[acyl-carrier protein] <=> UDP-2,3-bis(3-hydroxytetradecanoyl)glucosamine + Acyl-carrier protein (R04550, EC 2.3.1.191). Catalysed by UDP-3-O-[3-hydroxymyristoyl] glucosamine N-acyltransferase: BKX93_00995.
(4) UDP-2,3-bis(3-hydroxytetradecanoyl)glucosamine => Lipid X. UDP-2,3-bis(3-hydroxytetradecanoyl)glucosamine + H2O <=> UMP + Lipid X (R04549, EC 3.6.1.54). Catalysed by UDP-2,3-diacylglucosamine hydrolase: BKX93_06665.
(5) UDP-2,3-bis(3-hydroxytetradecanoyl)glucosamine + Lipid X => Lipid A disaccharide. UDP-2,3-bis(3-hydroxytetradecanoyl)glucosamine + Lipid X <=> UDP + Lipid A disaccharide (R04606, EC 2.4.1.182). Catalysed by lipid-A-disaccharide synthase: BKX93_01010.
(6) Lipid A disaccharide => 2,3,2'3'-Tetrakis(3-hydroxytetradecanoyl)-D-glucosaminyl-1,6-beta-D-glucosamine 1,4'-bisphosphate. ATP + Lipid A disaccharide <=> ADP + 2,3,2'3'-Tetrakis(3-hydroxytetradecanoyl)-D-glucosaminyl-1,6-beta-D-glucosamine 1,4'-bisphosphate (R04657, EC 2.7.1.130). Catalysed by tetraacyldisaccharide 4'-kinase: BKX93_07460.
(7) 2,3,2'3'-Tetrakis(3-hydroxytetradecanoyl)-D-glucosaminyl-1,6-beta-D-glucosamine 1,4'-bisphosphate => 3-Deoxy-D-manno-octulosonyl-lipid IV(A). 2,3,2'3'-Tetrakis(3-hydroxytetradecanoyl)-D-glucosaminyl-1,6-beta-D-glucosamine 1,4'-bisphosphate + CMP-3-deoxy-D-manno-octulosonate <=> 3-Deoxy-D-manno-octulosonyl-lipid IV(A) + CMP (R04658, EC 2.4.99.12). Catalysed by 3-deoxy-D-manno-octulosonic-acid transferase: BKX93_14290.
(8) 3-Deoxy-D-manno-octulosonyl-lipid IV(A) => KDO2-lipid IVA. 3-Deoxy-D-manno-octulosonyl-lipid IV(A) + CMP-3-deoxy-D-manno-octulosonate <=> KDO2-lipid IVA + CMP (R05074, EC 2.4.99.13). Catalysed by 3-deoxy-D-manno-octulosonic-acid transferase: BKX93_14290.
(9) KDO2-lipid IVA => Lauroyl-KDO2-lipid IV(A). Dodecanoyl-[acyl-carrier protein] + KDO2-lipid IVA <=> Lauroyl-KDO2-lipid IV(A) + Acyl-carrier protein (R05146, EC 2.3.1.241). Catalysed by Kdo2-lipid IVA lauroyltransferase/acyltransferase: BKX93_17850, BKX93_17855.
(10) Lauroyl-KDO2-lipid IV(A) => KDO2-lipid A. Reaction R05075.

## Further reactions
  Octadecanoyl-[acyl-carrier protein] + H. pylori KDO2-lipid IVA <=> Stearoyl-KDO2-lipid IVA + Acyl-carrier protein (R12193, EC 2.3.1.-). Catalysed by Kdo2-lipid IVA lauroyltransferase/acyltransferase: BKX93_17850, BKX93_17855.
  3-Deoxy-D-manno-octulosonyl-lipid IV(A) + CMP-3-deoxy-D-manno-octulosonate <=> Di[3-deoxy-D-manno-octulosonyl]-lipid IV(A) + CMP (R06285, EC 2.4.99.13). Catalysed by 3-deoxy-D-manno-octulosonic-acid transferase: BKX93_14290.

## Other genes on the map
  BKX93_14285: lipopolysaccharide heptosyltransferase I [K02841; EC 2.4.99.23]
  BKX93_00700: lipopolysaccharide heptosyltransferase II [K02843; EC 2.4.99.24]
  BKX93_10865: putative lipopolysaccharide heptosyltransferase III [K02849; EC 2.4.99.25]
